EMBL GEMs Mycoplasma bovis PG45, a genome-scale metabolic model of Mycoplasma bovis PG45: subsystems with one or two reactions
The model file names no subsystems; reactions are grouped by the subsystem or pathway that their identifiers have in BiGG, VMH, KEGG or MetaCyc, so a group may be only a fragment of its pathway.

3PG transport
- H+ [extracellular space] + 3-Phospho-D-glycerate [extracellular space] <=> 3-Phospho-D-glycerate [cytosol] + H+ [cytosol]. 3 Phospho D glycerate transport inout via proton symport, no gene assigned.

Membrane Lipid Metabolism
- 2 Acetyl-CoA <=> Acetoacetyl-CoA + CoA in the cytosol. Acetyl-CoA C-acetyltransferase (EC 2.3.1.9), no gene assigned.

Aminosugars metabolism
- N-Acetyl-D-glucosamine 6-phosphate <=> N-Acetyl-D-glucosamine 1-phosphate in the cytosol. Phosphoacetylglucosamine mutase (EC 5.4.2.3), no gene assigned.

Nucleotide Metabolism
- AMP + Inorganic triphosphate <=> ADP + Diphosphate in the cytosol. Adenylate kinase (Inorganic triphosphate) (EC 2.7.4.3), encoded by MBOVPG45_RS01435 [WP_013456188_1].
- ATP + Ammonium + UTP => ADP + CTP + 2 H+ + Phosphate in the cytosol. CTP synthase  NH3 (EC 6.3.4.2), encoded by pyrG [WP_013456530_1].

Nucleotides
- DAMP + DATP <=> 2 DADP in the cytosol. Adenylate kinase (d form), encoded by MBOVPG45_RS01435 [WP_013456188_1].

TCA cycle
- NAD+ + Dihydrolipoamide => H+ + NADH + Lipoamide in the cytosol. Pyruvate dehydrogenase (dihydrolipoamide dehydrogenase) reversible (EC 1.8.1.4), encoded by lpdA [WP_013455917_1].
- 2-Oxoglutarate + H+ + Lipoamide <=> CO2 + S Succinyldihydrolipoamide in the cytosol. Oxoglutarate dehydrogenase (lipoamide) (EC 1.2.4.2), no gene assigned.

Citric Acid Cycle
- CoA + S Succinyldihydrolipoamide => Succinyl-CoA + Dihydrolipoamide in the cytosol. Oxoglutarate dehydrogenase (dihydrolipoamide S-succinyltransferase) (EC 2.3.1.61), encoded by MBOVPG45_RS00525 [WP_041309076_1].
- ATP + CoA + Succinate <=> ADP + Phosphate + Succinyl-CoA in the cytosol. Succinyl-CoA synthetase (ADP-forming) (EC 6.2.1.5), no gene assigned.

Stickland Reaction
- 2-Oxoglutarate + D-Alanine <=> D-Glutamate + Pyruvate in the cytosol. D-alanine transaminase (EC 2.6.1.21), no gene assigned.

Ubiquinone Biosynthesis
- 2-Demethylmenaquinone 8 + S-Adenosyl-L-methionine + H+ => S-Adenosyl-L-homocysteine + Menaquinol 8 in the cytosol. S-adenosylmethione:2-demthylmenaquinone methyltransferase (menaquinone 8), no gene assigned.

Cysteine Metabolism
- Cys-Gly + H2O => L-Cysteine + Glycine in the cytosol. Alanyl aminopeptidase (cys-gly) (EC 3.4.13.18), encoded by MBOVPG45_RS03975 [WP_013456539_1].
- ATP + GTP + H2O + Sulfate => Adenosine 5'-phosphosulfate + GDP + Phosphate + Diphosphate in the cytosol. Sulfate adenyltransferase (EC 2.7.7.4), encoded by tuf [WP_004024476_1].

Sulfur metabolism
- Adenosine 5'-phosphosulfate + Reduced thioredoxin => AMP + 2 H+ + Sulfite + Oxidized thioredoxin in the cytosol. Adenosine 5'-phosphosulfate reductase; (EC 1.8.4.10), no gene assigned.
- 5 H+ + 3 NADPH + Sulfite => 3 H2O + Hydrogen sulfide + 3 NADP+ in the cytosol. Sulfite reductase (NADPH2) (EC 1.8.1.2), no gene assigned.

Alanine and Aspartate Metabolism
- L-Aspartate + ATP + Ammonium => AMP + L-Asparagine + H+ + Diphosphate in the cytosol. Asparagine synthetase (EC 6.3.1.1), encoded by asnA [WP_013456612_1].

Threonine and Lysine Metabolism
- L-Allo-threonine + NADP+ <=> L-2-Amino-3-oxobutanoate + H+ + NADPH in the cytosol. L-allo-threonine dehydrogenase (EC 1.1.1.381), encoded by MBOVPG45_RS02495 [WP_013456554_1].

Aromatic Compound degradation
- CoA + 4 H+ + O-Succinylbenzoyl-CoA <=> Succinyl-CoA + Benzoyl-CoA in the cytosol. Benzoylsuccinyl-CoA thiolase, no gene assigned.
- 4 H+ + Succinyl-CoA + Benzoate <=> Succinate + Benzoyl-CoA in the cytosol. Succinyl:benzoate CoA transferase, no gene assigned.

Glycerolipid Synthesis
- H2O + CDP-Diacylglycerol Hp specific => CMP + 2 H+ + Phosphatidic acid Hp specific in the cytosol. CDAPPA HP (EC 3.6.1.26), no gene assigned.
- CTP + H+ + Phosphatidic acid Hp specific <=> Diphosphate + CDP-Diacylglycerol Hp specific in the cytosol. DASYN HP (EC 2.7.7.41), encoded by MBOVPG45_RS03935 [WP_041309179_1].

Glycine, serine and threonine metabolism
- Hydrogen sulfide + L-Serine => L-Cysteine + H2O in the cytosol. L-cysteine (EC 4.2.1.22), no gene assigned.

Purine metabolism
- ATP + Deoxyadenosine => ADP + DAMP + H+ in the cytosol. Deoxyadenosine kinase (EC 2.7.1.76), encoded by MBOVPG45_RS00105 [WP_013456248_1].
- ATP + Deoxyguanosine => ADP + DGMP + H+ in the cytosol. Deoxyguanosine kinase (EC 2.7.1.113, 2.7.1.145, 2.7.1.74), encoded by MBOVPG45_RS00110 [WP_013456161_1].

Fructose and mannose metabolism
- D-Fructose 1-phosphate <=> Dihydroxyacetone phosphate + D-Glyceraldehyde in the cytosol. D Fructose 1 phosphate D glyceraldehyde 3 phosphate lyase (EC 4.1.2.13), encoded by fba [WP_013456402_1].

Galactose metabolism
- Alpha-D-Galactose 1-phosphate + H+ + UTP <=> Diphosphate + UDPgalactose in the cytosol. Galactose 1 phosphate uridylyltransferase (EC 2.7.7.64), no gene assigned.

Methylglyoxal Metabolism
- H2O + (R)-S-Lactoylglutathione => Reduced glutathione + H+ + D-Lactate in the cytosol. Hydroxyacylglutathione hydrolase (EC 3.1.2.6), no gene assigned.
- Dihydroxyacetone phosphate => Methylglyoxal + Phosphate in the cytosol. Methylglyoxal synthase (EC 4.2.3.3), spontaneous (no gene).

Calvin cycle/Pentose phosphate pathway
- (R)-S-Lactoylglutathione <=> Reduced glutathione + Methylglyoxal in the cytosol. Glyoxalase I; Ni-dependent (EC 4.4.1.5), no gene assigned.

Polyprenyl Metabolism
- 2-C-methyl-D-erythritol 2,4-cyclodiphosphate + H+ => 1-hydroxy-2-methyl-2-(E)-butenyl 4-diphosphate + H2O in the cytosol. 2C-methyl-D-erythritol 2,4 cyclodiphosphate dehydratase, no gene assigned.

Amino acids and related molecules
- Reduced thioredoxin + L methionine R oxide => H2O + L-Methionine + Oxidized thioredoxin in the cytosol. L methionine R oxide reductase  trdrd, encoded by WP_013456447.1.
- Hydrogen peroxide + L-Methionine => H2O + L methionine R oxide in the cytosol. L methionine R oxide  H2O2, encoded by WP_013456447.1.

Transport, Outer Membrane
- Myo-Inositol hexakisphosphate [extracellular space] => Myo-Inositol hexakisphosphate [periplasm]. Myo-inositol phosphate transport via diffusion (extracellular to periplasm), no gene assigned.

Vitamins and Cofactor Biosynthesis
- FADH2 + H+ + 5,10-Methylenetetrahydrofolate => 5-Methyltetrahydrofolate + FAD in the cytosol. 5,10-methylenetetrahydrofolate reductase (FADH2) (EC 1.7.99.5), no gene assigned.

Oxidative Phosphorylation
- 4 H+ [cytosol] + Menaquinone 8 [cytosol] + NADH [cytosol] => Menaquinol 8 [cytosol] + NAD+ [cytosol] + 3 H+ [periplasm]. NADH dehydrogenase (menaquinone-8 & 3 protons) (periplasm) (EC 1.6.5.3), no gene assigned.
- H+ + NADPH + Oxidized thioredoxin => NADP+ + Reduced thioredoxin in the cytosol. Thioredoxin reductase (NADPH) (EC 1.8.1.9), encoded by MBOVPG45_RS00500 [WP_013456313_1] or MBOVPG45_RS04260 [WP_013456465_1].

NAD Metabolism
- ATP + Deamino-NAD+ + L-Glutamine + H2O => AMP + L-Glutamate + H+ + NAD+ + Diphosphate in the cytosol. Nicotinate-mononucleotide adenylyltransferase (EC 6.3.5.1), encoded by nadE [WP_013456356_1].
- Phosphate + N Ribosylnicotinamide C11H15N2O5 <=> H+ + Nicotinamide + Alpha-D-Ribose 1-phosphate in the cytosol. Purine nucleoside phosphorylase (EC 2.4.2.1), encoded by deoD [WP_013456427_1].

Nicotinate and nicotinamide metabolism
- H+ + Nicotinate + 5-Phospho-alpha-D-ribose 1-diphosphate => Nicotinate D-ribonucleotide + Diphosphate in the cytosol. NAPRTase (EC 2.4.2.11), encoded by MBOVPG45_RS01110 [WP_013456017_1].

Histidine metabolism
- H2O + N-Formyl-L-glutamate => Formate + L-Glutamate + 2 H+ in the cytosol. N-Formyl-L-glutamate amidohydrolase (EC 3.5.1.68), no gene assigned.
- ATP + Alpha-D-Ribose 5-phosphate <=> AMP + H+ + 5-Phospho-alpha-D-ribose 1-diphosphate in the cytosol. Phosphoribosylpyrophosphate synthetase (EC 2.7.6.1), encoded by MBOVPG45_RS03235 [WP_013456202_1].

Biomass and maintenance functions
- ATP + H2O => ADP + H+ + Phosphate in the cytosol. Nucleoside-triphosphatase (ATP) (EC 3.6.4.9), encoded by dnaK [WP_013456103_1] or ftsH [WP_013456547_1] or rsgA [WP_013456585_1].
- ATP + H2O => ADP + H+ + Phosphate in the cytosol. ATP maintenance requirement (EC 3.6.1.15, 3.6.1.3, 3.6.1.5), spontaneous (no gene).

Amino Acid Metabolism
- Glyceraldehyde 3-phosphate + L-Glutamine + Alpha-D-Ribose 5-phosphate => L-Glutamate + H+ + 3 H2O + Phosphate + Pyridoxal 5'-phosphate in the cytosol. Pyridoxal-5-phosphate synthase, no gene assigned.

Anaplerotic Reactions
- H2O + Diphosphate => H+ + 2 Phosphate in the cytosol. Inorganic diphosphatase (EC 3.6.1.1), encoded by MBOVPG45_RS03210 [WP_013456020_1].
- H2O + Inorganic triphosphate => H+ + Phosphate + Diphosphate in the cytosol. Inorganic triphosphatase (EC 3.6.1.25), no gene assigned.

Central Metabolism
- ATP + Phosphate + Pyruvate => AMP + H+ + Phosphoenolpyruvate + Diphosphate in the cytosol. Pyruvate,phosphate dikinase. (EC 2.7.9.1), no gene assigned.

Pyrimidine metabolism
- Cytosine + Alpha-D-Ribose 1-phosphate => Cytidine + Phosphate in the cytosol. Pyrimidine-nucleoside phosphorylase (cytosine) (EC 2.4.2.2), encoded by MBOVPG45_RS01505 [WP_013456167_1].

Glycine, serine, alanine, and threonine metabolism
- L-Allo-threonine => Acetaldehyde + Glycine in the cytosol. L-allo-Threonine Aldolase (EC 4.1.2.5), encoded by glyA [WP_013456234_1].
- L-Threonine => Acetaldehyde + Glycine in the cytosol. Threonine aldolase (EC 4.1.2.5), encoded by glyA [WP_013456234_1].

Aminosugar metabolism
- H2O + UDP-N-acetyl-D-glucosamine => N-Acetyl-D-mannosamine + H+ + UDP in the cytosol. UDP-N-acetyl-D-glucosamine 2-epimerase (Hydrolysis) (EC 5.1.3.7), no gene assigned.

UREA CYCLE
- 2 H+ + H2O + Urea => CO2 + 2 Ammonium in the cytosol. Urease (EC 3.5.1.5), no gene assigned.